Selenocompound metabolism - Microbacterium triticisoli
KEGG pathway mimz00450
Organism: Microbacterium triticisoli (Prokaryotes > Bacteria > Actinomycetota > Microbacterium)
Derived from the reference map by orthology, which does not show that the pathway is active here.
Only part of this genome's gene assignments is listed here.
Class: Metabolism > Metabolism of other amino acids

Reactions
- Selenate => Adenylyl selenate. ATP + Selenate <=> Diphosphate + Adenylyl selenate (R04929, EC 2.7.7.4). Catalysed by sulfate adenylyltransferase subunit 2: cysD (OED01_00695).
- Selenite => Hydrogen selenide. Hydrogen selenide + 3 NADP+ + 3 H2O <=> Selenite + 3 NADPH + 5 H+ (R03596, EC 1.8.1.9). Catalysed by thioredoxin reductase (NADPH): trxB (OED01_16280).
- Methylselenic acid => Methaneselenol. 2 NADPH + 2 H+ + Methylselenic acid <=> 2 NADP+ + 2 H2O + Methaneselenol (R09372, EC 1.8.1.9). Catalysed by thioredoxin reductase (NADPH): trxB.
